Organism: Lachnospira eligens ATCC 27750. Proteins placed by automatic annotation (unreviewed entries).

Sub-pathway: L-tryptophan from chorismate
Step 1 of 5: anthranilate synthase (EC 4.1.3.27). Genes: trpE (EUBELI_01306, C4Z140)
  chorismate + L-glutamine = anthranilate + pyruvate + L-glutamate + H(+) [RHEA:21732]
Step 3 of 5: phosphoribosylanthranilate isomerase (EC 5.3.1.24). Genes: trpF (EUBELI_01303, C4Z137)
  N-(5-phospho-beta-D-ribosyl)anthranilate = 1-(2-carboxyphenylamino)-1-deoxy-D-ribulose 5-phosphate [RHEA:21540]
Step 5 of 5: tryptophan synthase (EC 4.2.1.20). Genes: trpB (EUBELI_01302, C4Z136)
  (1S,2R)-1-C-(indol-3-yl)glycerol 3-phosphate + L-serine = D-glyceraldehyde 3-phosphate + L-tryptophan + H2O [RHEA:10532]

Pathway: L-tryptophan biosynthesis (amino-acid biosynthesis) in Lachnospira eligens ATCC 27750.
